EMBL GEMs Cohaesibacter marisflavi CGMCC 1 9157: Membrane Lipid Metabolism
Organism: Cohaesibacter marisflavi CGMCC 1 9157
50 reactions and 25 genes.
The model file names no subsystems; reactions are grouped by the subsystem or pathway that their identifiers have in BiGG, VMH, KEGG or MetaCyc, so a group may be only a fragment of its pathway.

- 2 Acetyl-CoA <-> Acetoacetyl-CoA + CoA in the cytosol. Acetyl-CoA C-acetyltransferase (EC 2.3.1.9), encoded by WP_090068578.1 or WP_090074955.1 or WP_090075244.1.
- Acetoacetyl-CoA + H+ + NADH <-> (S)-3-Hydroxybutanoyl-CoA + NAD+ in the cytosol. 3-hydroxyacyl-CoA dehydrogenase (acetoacetyl-CoA) (EC 1.1.1.35), encoded by WP_090074135.1 or WP_090075249.1.
- (S)-3-Hydroxybutanoyl-CoA <-> Crotonoyl-CoA + H2O in the cytosol. 3-hydroxyacyl-CoA dehydratase (3-hydroxybutanoyl-CoA) (EC 4.2.1.55), encoded by WP_090068840.1 or WP_090070379.1 or WP_090074896.1 or WP_090074971.1.
- Butanoyl-CoA + FAD <-> Crotonoyl-CoA + FADH2 in the cytosol. Acyl-CoA dehydrogenase (butanoyl-CoA) (EC 1.3.99.3), encoded by WP_090074133.1.
- (S)-3-Hydroxybutanoyl-CoA + NAD+ -> Acetoacetyl-CoA + H+ + NADH in the cytosol. 3-hydroxyacyl-CoA dehydrogenase (acetoacetyl-CoA) (EC 1.1.1.35), encoded by WP_090074971.1 or WP_090075669.1.
- Acetyl-CoA + Butanoyl-CoA <-> 3-Oxohexanoyl-CoA + CoA in the cytosol. Acetyl-CoA C-acyltransferase (butanoyl-CoA) (r) (EC 2.3.1.9), encoded by WP_090075244.1.
- 3-Oxohexanoyl-CoA + H+ + NADH <-> (S)-3-Hydroxyhexanoyl-CoA + NAD+ in the cytosol. 3-hydroxyacyl-CoA dehydrogenase (3-oxohexanoyl-CoA) (EC 1.1.1.35), encoded by WP_090074135.1 or WP_090075249.1.
- (S)-3-Hydroxyhexanoyl-CoA <-> H2O + Trans-Hex-2-enoyl-CoA in the cytosol. 3-hydroxyacyl-CoA dehydratase (3-hydroxyhexanoyl-CoA) (EC 4.2.1.74), encoded by WP_090068840.1 or WP_090070379.1 or WP_090074896.1.
- FAD + Hexanoyl-CoA (n-C6:0CoA) <-> FADH2 + Trans-Hex-2-enoyl-CoA in the cytosol. Acyl-CoA dehydrogenase (hexanoyl-CoA) (EC 1.3.99.3), encoded by WP_090074133.1.
- (S)-3-Hydroxyhexanoyl-CoA + NAD+ -> 3-Oxohexanoyl-CoA + H+ + NADH in the cytosol. 3-hydroxyacyl-CoA dehydrogenase (3-oxohexanoyl-CoA) (EC 1.1.1.35), encoded by WP_090075669.1.
- Acetyl-CoA + ATP + Bicarbonate -> ADP + H+ + Malonyl-CoA + Phosphate in the cytosol. Acetyl-CoA carboxylase (EC 6.4.1.2), encoded by (WP_090069710.1 and WP_090071684.1 and WP_090071686.1 and WP_090073874.1) or (WP_090069710.1 and WP_090071686.1 and WP_090073874.1 and WP_090075459.1).
- Acyl carrier protein + Malonyl-CoA <-> CoA + Malonyl-[acyl-carrier protein] in the cytosol. Malonyl-CoA-ACP transacylase (EC 2.3.1.86), encoded by WP_090071765.1 or (WP_090071763.1 and WP_090071765.1).
- Acetoacetyl-ACP + 14 H+ + 4 Malonyl-[acyl-carrier protein] + 10 NADPH -> 4 Acyl carrier protein + 4 CO2 + Dodecanoyl-ACP (n-C12:0ACP) + 5 H2O + 10 NADP+ in the cytosol. Fatty acid biosynthesis (n-C12:0), encoded by (WP_090071549.1 and WP_090071761.1 and WP_090072205.1 and WP_090072506.1) or (WP_090071549.1 and WP_090072205.1 and WP_090072506.1 and WP_090072508.1) or (WP_090071761.1 and WP_090072205.1 and WP_090072506.1 and WP_090072510.1) or (WP_090072205.1 and WP_090072506.1 and WP_090072508.1 and WP_090072510.1).
- Acyl carrier protein + Acetyl-CoA <-> Acetyl-ACP + CoA in the cytosol. Acetyl-CoA ACP transacylase (EC 2.3.1.86), encoded by WP_090068819.1 or WP_090071761.1 or WP_090072508.1 or (WP_090068819.1 and WP_090071763.1).
- Acetyl-ACP + H+ + Malonyl-[acyl-carrier protein] -> Acyl carrier protein + Acetoacetyl-ACP + CO2 in the cytosol. Beta-ketoacyl-ACP synthase (EC 2.3.1.86), encoded by WP_090068819.1 or WP_090071761.1 or WP_090072508.1.
- Acetoacetyl-ACP + 17 H+ + 5 Malonyl-[acyl-carrier protein] + 12 NADPH -> 5 Acyl carrier protein + 5 CO2 + 6 H2O + Myristoyl-ACP (n-C14:0ACP) + 12 NADP+ in the cytosol. Fatty acid biosynthesis (n-C14:0), encoded by (WP_090071549.1 and WP_090071761.1 and WP_090072205.1 and WP_090072506.1) or (WP_090071549.1 and WP_090072205.1 and WP_090072506.1 and WP_090072508.1) or (WP_090071761.1 and WP_090072205.1 and WP_090072506.1 and WP_090072510.1) or (WP_090072205.1 and WP_090072506.1 and WP_090072508.1 and WP_090072510.1).
- Acetoacetyl-ACP + 16 H+ + 5 Malonyl-[acyl-carrier protein] + 11 NADPH -> 5 Acyl carrier protein + 5 CO2 + 6 H2O + 11 NADP+ + Cis-tetradec-7-enoyl-[acyl-carrier protein] (n-C14:1) in the cytosol. Fatty acid biosynthesis (n-C14:1), encoded by WP_090071549.1 and WP_090072205.1 and WP_090072506.1 and WP_090072508.1 and WP_090072510.1.
- Acetoacetyl-ACP + 20 H+ + 6 Malonyl-[acyl-carrier protein] + 14 NADPH -> 6 Acyl carrier protein + 6 CO2 + 7 H2O + 14 NADP+ + Palmitoyl-ACP (n-C16:0ACP) in the cytosol. Fatty acid biosynthesis (n-C16:0), encoded by (WP_090071549.1 and WP_090071761.1 and WP_090072205.1 and WP_090072506.1) or (WP_090071549.1 and WP_090072205.1 and WP_090072506.1 and WP_090072508.1) or (WP_090071761.1 and WP_090072205.1 and WP_090072506.1 and WP_090072510.1) or (WP_090072205.1 and WP_090072506.1 and WP_090072508.1 and WP_090072510.1).
- Acetoacetyl-ACP + 19 H+ + 6 Malonyl-[acyl-carrier protein] + 13 NADPH -> 6 Acyl carrier protein + 6 CO2 + 7 H2O + Cis-hexadec-9-enoyl-[acyl-carrier protein] (n-C16:1) + 13 NADP+ in the cytosol. Fatty acid biosynthesis (n-C16:1), encoded by WP_090071549.1 and WP_090072205.1 and WP_090072506.1 and WP_090072508.1 and WP_090072510.1.
- Acetoacetyl-ACP + 22 H+ + 7 Malonyl-[acyl-carrier protein] + 15 NADPH -> 7 Acyl carrier protein + 7 CO2 + 8 H2O + 15 NADP+ + Cis-octadec-11-enoyl-[acyl-carrier protein] (n-C18:1) in the cytosol. Fatty acid biosynthesis (n-C18:1), encoded by WP_090071549.1 and WP_090071761.1 and WP_090072205.1 and WP_090072506.1 and WP_090072508.1 and WP_090072510.1.
- Dodecanoyl-ACP (n-C12:0ACP) + 2 H+ + Malonyl-[acyl-carrier protein] + NADPH -> (R)-3-Hydroxytetradecanoyl-[acyl-carrier protein] + Acyl carrier protein + CO2 + NADP+ in the cytosol. 3-hydroxy-myristoyl-ACP synthesis, encoded by (WP_090071761.1 and WP_090072205.1) or (WP_090072205.1 and WP_090072508.1).
- Acetyl-CoA + H+ + Malonyl-[acyl-carrier protein] -> Acetoacetyl-ACP + CO2 + CoA in the cytosol. Beta-ketoacyl-ACP synthase (2) (EC 2.3.1.180), encoded by WP_090068819.1 or WP_090071761.1.
- H+ + Malonyl-[acyl-carrier protein] -> Acetyl-ACP + CO2 in the cytosol. Malonyl-ACP decarboxylase (EC 4.1.1.87), encoded by WP_090068819.1 or WP_090071761.1 or WP_090072508.1.
- FAD + Octanoyl-CoA (n-C8:0CoA) <-> FADH2 + Trans-Oct-2-enoyl-CoA in the cytosol. Acyl-CoA dehydrogenase (octanoyl-CoA) (EC 1.3.99.3), encoded by WP_090074133.1.
- (S)-3-Hydroxyoctanoyl-CoA <-> H2O + Trans-Oct-2-enoyl-CoA in the cytosol. 3-hydroxyacyl-CoA dehydratase (3-hydroxyoctanoyl-CoA) (EC 4.2.1.74), encoded by WP_090068840.1 or WP_090070379.1 or WP_090074896.1.
- Decanoyl-CoA (n-C10:0CoA) + FAD <-> Trans-Dec-2-enoyl-CoA + FADH2 in the cytosol. Acyl-CoA dehydrogenase (decanoyl-CoA) (EC 1.3.99.3), encoded by WP_090074133.1.
- (S)-3-Hydroxydecanoyl-CoA <-> Trans-Dec-2-enoyl-CoA + H2O in the cytosol. 3-hydroxyacyl-CoA dehydratase (3-hydroxydecanoyl-CoA) (EC 4.2.1.74), encoded by WP_090068840.1 or WP_090070379.1 or WP_090074896.1.
- Dodecanoyl-CoA (n-C12:0CoA) + FAD -> Trans-Dodec-2-enoyl-CoA + FADH2 in the cytosol. Acyl-CoA dehydrogenase (dodecanoyl-CoA) (EC 1.3.99.3), encoded by WP_090074133.1.
- (S)-3-Hydroxydodecanoyl-CoA <-> Trans-Dodec-2-enoyl-CoA + H2O in the cytosol. 3-hydroxyacyl-CoA dehydratase (3-hydroxydodecanoyl-CoA) (EC 4.2.1.74), encoded by WP_090068840.1 or WP_090070379.1 or WP_090074896.1.
- FAD + Tetradecanoyl-CoA (n-C14:0CoA) <-> FADH2 + Trans-Tetradec-2-enoyl-CoA in the cytosol. Acyl-CoA dehydrogenase (tetradecanoyl-CoA) (EC 1.3.99.3), encoded by WP_090074133.1.
- Tetradecenoyl-CoA (n-C14:1CoA) <-> Trans-Tetradec-2-enoyl-CoA in the cytosol. 3-cis-2-trans-enoyl-CoA isomerase (EC 5.3.3.8), encoded by WP_090068840.1 or WP_090070379.1 or WP_090074896.1 or WP_090075669.1.
- (S)-3-Hydroxytetradecanoyl-CoA <-> H2O + Trans-Tetradec-2-enoyl-CoA in the cytosol. 3-hydroxyacyl-CoA dehydratase (3-hydroxytetradecanoyl-CoA) (EC 4.2.1.74), encoded by WP_090068840.1 or WP_090070379.1 or WP_090074896.1.
- FAD + Palmitoyl-CoA (n-C16:0CoA) <-> FADH2 + Trans-Hexadec-2-enoyl-CoA in the cytosol. Acyl-CoA dehydrogenase (hexadecanoyl-CoA) (EC 1.3.99.3), encoded by WP_090074133.1.
- Hexadecenoyl-CoA (n-C16:1CoA) <-> Trans-Hexadec-2-enoyl-CoA in the cytosol. 3-cis-2-trans-enoyl-CoA isomerase (EC 5.3.3.8), encoded by WP_090068840.1 or WP_090070379.1 or WP_090074896.1 or WP_090075669.1.
- (S)-3-Hydroxyhexadecanoyl-CoA <-> H2O + Trans-Hexadec-2-enoyl-CoA in the cytosol. 3-hydroxyacyl-CoA dehydratase (3-hydroxyhexadecanoyl-CoA) (EC 4.2.1.74), encoded by WP_090068840.1 or WP_090070379.1 or WP_090074896.1.
- FAD + Stearoyl-CoA (n-C18:0CoA) <-> FADH2 + Trans-Octadec-2-enoyl-CoA in the cytosol. Acyl-CoA dehydrogenase (octadecanoyl-CoA), encoded by WP_090074133.1.
- Octadecenoyl-CoA (n-C18:1CoA) <-> Trans-Octadec-2-enoyl-CoA in the cytosol. 3-cis-2-trans-enoyl-CoA isomerase (EC 5.3.3.8), encoded by WP_090068840.1 or WP_090070379.1 or WP_090074896.1 or WP_090075669.1.
- (S)-3-Hydroxyoctadecanoyl-CoA <-> H2O + Trans-Octadec-2-enoyl-CoA in the cytosol. 3-hydroxyacyl-CoA dehydratase (3-hydroxyoctadecanoyl-CoA) (EC 4.2.1.134), encoded by WP_090068840.1 or WP_090070379.1 or WP_090074896.1.
- 3-Oxooctanoyl-CoA + H+ + NADH <-> (S)-3-Hydroxyoctanoyl-CoA + NAD+ in the cytosol. 3-hydroxyacyl-CoA dehydrogenase (3-oxooctanoyl-CoA) (EC 1.1.1.35), encoded by WP_090074135.1 or WP_090075249.1.
- (S)-3-Hydroxyoctanoyl-CoA + NAD+ -> 3-Oxooctanoyl-CoA + H+ + NADH in the cytosol. 3-hydroxyacyl-CoA dehydrogenase (3-oxooctanoyl-CoA) (EC 1.1.1.35), encoded by WP_090075669.1.
- 3-Oxodecanoyl-CoA + H+ + NADH <-> (S)-3-Hydroxydecanoyl-CoA + NAD+ in the cytosol. 3-hydroxyacyl-CoA dehydrogenase (3-oxodecanoyl-CoA) (EC 1.1.1.35), encoded by WP_090074135.1 or WP_090075249.1.
- (S)-3-Hydroxydecanoyl-CoA + NAD+ -> 3-Oxodecanoyl-CoA + H+ + NADH in the cytosol. 3-hydroxyacyl-CoA dehydrogenase (3-oxodecanoyl-CoA) (EC 1.1.1.35), encoded by WP_090075669.1.
- 3-Oxododecanoyl-CoA + H+ + NADH <-> (S)-3-Hydroxydodecanoyl-CoA + NAD+ in the cytosol. 3-hydroxyacyl-CoA dehydrogenase (3-oxododecanoyl-CoA) (EC 1.1.1.35), encoded by WP_090074135.1 or WP_090075249.1.
- (S)-3-Hydroxydodecanoyl-CoA + NAD+ -> 3-Oxododecanoyl-CoA + H+ + NADH in the cytosol. 3-hydroxyacyl-CoA dehydrogenase (3-oxododecanoyl-CoA) (EC 1.1.1.35), encoded by WP_090075669.1.
- 3-Oxotetradecanoyl-CoA + H+ + NADH <-> (S)-3-Hydroxytetradecanoyl-CoA + NAD+ in the cytosol. 3-hydroxyacyl-CoA dehydrogenase (3-oxotetradecanoyl-CoA) (EC 1.1.1.35), encoded by WP_090074135.1 or WP_090075249.1.
- (S)-3-Hydroxytetradecanoyl-CoA + NAD+ -> 3-Oxotetradecanoyl-CoA + H+ + NADH in the cytosol. 3-hydroxyacyl-CoA dehydrogenase (3-oxotetradecanoyl-CoA) (EC 1.1.1.35), encoded by WP_090075669.1.
- 3-Oxohexadecanoyl-CoA + H+ + NADH <-> (S)-3-Hydroxyhexadecanoyl-CoA + NAD+ in the cytosol. 3-hydroxyacyl-CoA dehydrogenase (3-oxohexadecanoyl-CoA) (EC 1.1.1.35), encoded by WP_090074135.1 or WP_090075249.1.
- (S)-3-Hydroxyhexadecanoyl-CoA + NAD+ -> 3-Oxohexadecanoyl-CoA + H+ + NADH in the cytosol. 3-hydroxyacyl-CoA dehydrogenase (3-oxohexadecanoyl-CoA) (EC 1.1.1.35), encoded by WP_090075669.1.
- 3-Oxooctadecanoyl-CoA + H+ + NADH <-> (S)-3-Hydroxyoctadecanoyl-CoA + NAD+ in the cytosol. 3-hydroxyacyl-CoA dehydrogenase (3-oxooctadecanoyl-CoA), peroxisomal (EC 1.1.1.35), encoded by WP_090074135.1 or WP_090075249.1.
- (S)-3-Hydroxyoctadecanoyl-CoA + NAD+ -> 3-Oxooctadecanoyl-CoA + H+ + NADH in the cytosol. 3-hydroxyacyl-CoA dehydrogenase (3-oxooctadecanoyl-CoA) (EC 1.1.1.35), encoded by WP_090075669.1.

Genes: WP_090068578.1, WP_090074955.1, WP_090075244.1, WP_090069710.1, WP_090071684.1, WP_090071686.1, WP_090073874.1, WP_090075459.1, WP_090074133.1, WP_090068819.1, WP_090071761.1, WP_090072508.1, WP_090071763.1, WP_090071549.1, WP_090072205.1, WP_090072506.1, WP_090072510.1, WP_090068840.1, WP_090070379.1, WP_090074896.1, WP_090075669.1, WP_090074971.1, WP_090074135.1, WP_090075249.1, WP_090071765.1